# Cationic antimicrobial peptide (CAMP) resistance - Mariniflexile rhizosphaerae
KEGG pathway marf01503
Organism: Mariniflexile rhizosphaerae (Prokaryotes > Bacteria > Bacteroidota > Mariniflexile)
Genes are placed on KEGG's reference pathway by orthology. The organism may not use every step.
Class: Human Diseases > Drug resistance: antimicrobial

Cationic antimicrobial peptides (CAMPs) play an important role in host defense against microbial infection and are key components of the innate immune response. These are found among all classes of life ranging from prokaryotes to humans. In addition to the natural peptides, thousands of synthetic variants have been produced. CAMPs weaken the integrity of the bacterial inner and outer membranes and subsequently kill bacterial cells. On the other hand, bacteria have developed a number of mechanisms against CAMPs. These resistance mechanisms include decreased affinity to CAMPs by substitution of anionic cell surface constituents with cationic molecules; biosynthesis and crosslinking of cell envelope components; external trapping mechanisms that bind or neutralize the CAMPs by direct secretion of proteins, or the release of CAMPs binding molecules from the host cell surface; membrane efflux pumps; and production of peptidases.

Interactions and regulation (reference wiring, genes placed by orthology):
CJ739_1713 [acrA]/CJ739_2629 [acrA]/CJ739_597 [acrA] binds CJ739_1714 [acrB]/CJ739_2630 [acrB]/CJ739_596 [acrB].
The complex of CJ739_1713 [acrA]/CJ739_2629 [acrA]/CJ739_597 [acrA] + CJ739_1714 [acrB]/CJ739_2630 [acrB]/CJ739_596 [acrB] binds CJ739_1878 [tolC] group (CJ739_1878 [tolC], CJ739_1989 [tolC], CJ739_21 [tolC], CJ739_598 [tolC]).
CJ739_3461 [lpxA] activates KDO2-lipid A.

Genes:
CJ739_3268: N-acetylmuramoyl-L-alanine amidase AmiA precursor [K01448; EC 3.5.1.28]
CJ739_138: putative peptidyl-prolyl cis-trans isomerase [K03767; EC 5.2.1.8]
CJ739_2336: putative peptidyl-prolyl cis-trans isomerase [K03767; EC 5.2.1.8]
CJ739_2489: Peptidyl-prolyl cis-trans isomerase A precursor [K03767; EC 5.2.1.8]
CJ739_1713: Solvent efflux pump periplasmic linker SrpA precursor [K03585]
CJ739_2629: Efflux pump periplasmic linker BepD precursor [K03585]
CJ739_597: Efflux pump periplasmic linker BepF [K03585]
CJ739_1714: Efflux pump membrane transporter BepE [K18138]
CJ739_2630: Efflux pump membrane transporter BepE [K18138]
CJ739_596: Efflux pump membrane transporter BepG [K18138]
CJ739_1878: outer membrane channel protein [K12340]
CJ739_1989: Outer membrane protein TolC precursor [K12340]
CJ739_21: Outer membrane efflux protein [K12340]
CJ739_598: Outer membrane efflux protein [K12340]
CJ739_3461: Acyl-(acyl-carrier-protein)--UDP-N-acetylglucosamine O-acyltransferase [K00677; EC 2.3.1.129]
